EMBL GEMs Ruminobacter amylophilus DSM 1361: Fatty Acid Metabolism
Organism: Ruminobacter amylophilus DSM 1361
4 reactions.
The model file names no subsystems; reactions are grouped by the subsystem or pathway that their identifiers have in BiGG, VMH, KEGG or MetaCyc, so a group may be only a fragment of its pathway.

1. PLCD
   H2O + Phosphatidyl 1D myo inositol → 1,2-Diacyl-sn-glycerol (dihexadecanoyl, n-C16:0) + H+ + 1D-myo-Inositol 1-phosphate  (cytosol)

2. PLIPA1E160, EC 3.1.1.32
   H2O + Phosphatidylethanolamine (dihexadecanoyl, n-C16:0) → 2-Acyl-sn-glycero-3-phosphoethanolamine (n-C16:0) + H+ + Hexadecanoate (n-C16:0)  (cytosol)

3. PLIPA1E180, EC 3.1.1.32
   H2O + Phosphatidylethanolamine (dioctadecanoyl, n-C18:0) → 2-Acyl-sn-glycero-3-phosphoethanolamine (n-C18:0) + H+ + Octadecanoate (n-C18:0)  (cytosol)

4. FAS200
   3 H+ + Malonyl-CoA + 2 NADPH + Octadecanoate (n-C18:0) → CO2 + CoA + H2O + 2 NADP+ + Arachidic acid  (cytosol)